Protoporphyrin-IX biosynthesis in Shouchella lehensis G1

Class: Porphyrin-containing compound metabolism. Proteins placed by automatic annotation (unreviewed entries).

Sub-pathway: 5-aminolevulinate from L-glutamyl-tRNA(Glu)
Step 1 of 2: glutamyl-tRNA reductase (EC 1.2.1.70). Genes: hemA (BleG1_2622, A0A060M521)
  (S)-4-amino-5-oxopentanoate + tRNA(Glu) + NADP(+) = L-glutamyl-tRNA(Glu) + NADPH + H(+) [RHEA:12344]
Step 2 of 2: glutamate-1-semialdehyde 2,1-aminomutase (EC 5.4.3.8). Genes: hemL (BleG1_1212, A0A060LVK5), hemL (BleG1_2618, A0A060LZI6)
  (S)-4-amino-5-oxopentanoate = 5-aminolevulinate [RHEA:14265]

Sub-pathway: coproporphyrinogen-III from 5-aminolevulinate
Step 1 of 4: porphobilinogen synthase (EC 4.2.1.24). Genes: BleG1_2619 (A0A060LVA1)
  2 5-aminolevulinate = porphobilinogen + 2 H2O + H(+) [RHEA:24064]
Step 3 of 4: uroporphyrinogen-III synthase (EC 4.2.1.75). Genes: BleG1_2620 (A0A060LYD6)
  hydroxymethylbilane = uroporphyrinogen III + H2O [RHEA:18965]
Step 4 of 4: uroporphyrinogen decarboxylase (EC 4.1.1.37). Genes: hemE (BleG1_1353, A0A060LRP9)
  uroporphyrinogen III + 4 H(+) = coproporphyrinogen III + 4 CO2 [RHEA:19865]
